Pathway: Glutathione metabolism - Salegentibacter mishustinae
KEGG pathway smis00480
Organism: Salegentibacter mishustinae (Prokaryotes > Bacteria > Bacteroidota > Salegentibacter)
Genes are placed on KEGG's reference pathway by orthology. The organism may not use every step.
Class: Metabolism > Metabolism of other amino acids

Reactions:
  gamma-L-Glutamyl-L-cysteine => Glutathione. ATP + gamma-L-Glutamyl-L-cysteine + Glycine <=> ADP + Orthophosphate + Glutathione (R00497, EC 6.3.2.3). Catalysed by glutathione synthase: LDL76_14805.
  5-Oxoproline => L-Glutamate. ATP + 5-Oxoproline + 2 H2O <=> ADP + Orthophosphate + L-Glutamate (R00251, EC 3.5.2.9). Catalysed by 5-oxoprolinase (ATP-hydrolysing) subunit A: pxpA (LDL76_16515).
  NADPH + Glutathione disulfide => NADP+ + Glutathione. 2 Glutathione + NADP+ <=> Glutathione disulfide + NADPH + H+ (R00115, EC 1.8.1.7). Catalysed by glutathione reductase (NADPH): LDL76_06385, LDL76_07775, LDL76_13290.
  Glutathione => Glutathione disulfide. Hydrogen peroxide + 2 Glutathione <=> Glutathione disulfide + 2 H2O (R00274, EC 1.11.1.9). Catalysed by glutathione peroxidase: LDL76_08845, LDL76_09600.
  Glutathione => Cys-Gly + L-Glutamate. Glutathione + H2O <=> Cys-Gly + L-Glutamate (R00494, EC 3.4.19.13). Catalysed by gamma-glutamyltranspeptidase / glutathione hydrolase: ggt (LDL76_00620), ggt (LDL76_15755).
  Cys-Gly => Glycine + L-Cysteine. Cys-Gly + H2O <=> L-Cysteine + Glycine (R00899, EC 3.4.11.2, 3.4.13.-). Catalysed by aminopeptidase N: LDL76_01315; dipeptidase D: LDL76_17045.
  Glutathione + L-Amino acid => (5-L-Glutamyl)-L-amino acid + Cys-Gly. Glutathione + L-Amino acid <=> Cys-Gly + (5-L-Glutamyl)-L-amino acid (R01262, EC 2.3.2.2). Catalysed by gamma-glutamyltranspeptidase / glutathione hydrolase: ggt.
  R-S-Glutathione => R-S-Cysteinylglycine + L-Glutamate. R-S-Glutathione + H2O <=> R-S-Cysteinylglycine + L-Glutamate (R03916, EC 2.3.2.2). Catalysed by gamma-glutamyltranspeptidase / glutathione hydrolase: ggt.
  R-S-Cysteinylglycine => S-Substituted L-cysteine + Glycine. R-S-Cysteinylglycine + H2O <=> S-Substituted L-cysteine + Glycine (R04951, EC 3.4.11.2, 3.4.13.-). Catalysed by aminopeptidase N: LDL76_01315; dipeptidase D: LDL76_17045.
  NADP+ => NADPH. Isocitrate + NADP+ <=> 2-Oxoglutarate + CO2 + NADPH + H+ (R00267, EC 1.1.1.42). Catalysed by isocitrate dehydrogenase: LDL76_00065.
  NADP+ => NADPH. 6-Phospho-D-gluconate + NADP+ <=> D-Ribulose 5-phosphate + CO2 + NADPH + H+ (R01528, EC 1.1.1.44). Catalysed by 6-phosphogluconate dehydrogenase: gndA (LDL76_13965).
